# Vesicle trafficking > post-Golgi trafficking > clathrin coated vesicle (CCV) machinery > AP-3 cargo adaptor complex > small subunit sigma (AP3S)

Organism: Schrenkiella parvula
Source: MapMan bin assignment (PLAZA 5.0)

Genes assigned to this bin (1):
- Sp5g11360

Identifier: 22.3.1.4.4
Parent bin: Vesicle trafficking > post-Golgi trafficking > clathrin coated vesicle (CCV) machinery > AP-3 cargo adaptor complex
